A KEGG organism pathway
Organism: Clostridium tyrobutyricum (Prokaryotes > Bacteria > Clostridia > Clostridium)
Derived from the reference map by orthology, which does not show that the pathway is active here.

## Reactions
L-Glutamate => L-Glutamyl 5-phosphate. ATP + L-Glutamate <=> ADP + L-Glutamyl 5-phosphate (R00239, EC 2.7.2.11). Catalysed by glutamate 5-kinase: proB (CTK_C22540), proB (CTK_C21910).
L-Glutamyl 5-phosphate => L-Glutamate 5-semialdehyde. L-Glutamate 5-semialdehyde + Orthophosphate + NADP+ <=> L-Glutamyl 5-phosphate + NADPH + H+ (R03313, EC 1.2.1.41). Catalysed by glutamate-5-semialdehyde dehydrogenase: proA (CTK_C21900).

This pathway is Carbapenem biosynthesis - Clostridium tyrobutyricum.
KEGG pathway ctyk00332
Class: Metabolism > Biosynthesis of other secondary metabolites
